Organism: Aedes albopictus. Proteins placed by automatic annotation (unreviewed entries).

Member: cytochrome-c oxidase (EC 7.1.1.9). Genes: COI (D6R454), COX1 (F1CZ05), J9XST2, J9XSZ3, J9XT11, J9XT19, J9XT39, J9XV53, J9XWY4, J9XX00, J9XYV2, J9XYX6, J9XYY0, J9XYY8, J9XYZ3, coi (Q4VZ95), COXI (A0A0A6ZL30), A0A218N7M2, A0A6C0QI54
  4 Fe(II)-[cytochrome c] + O2 + 8 H(+)(in) = 4 Fe(III)-[cytochrome c] + 2 H2O + 4 H(+)(out) [RHEA:11436]
Other members. Genes: Q5MIQ0, A0A023EBA8, A0A023EBI7, A0A023EDR1, A0A023EDR7, A0A023EFL9, A0A023EGX2, A0A023EGZ5, A0A023EH20

Pathway: oxidative phosphorylation (energy metabolism) in Aedes albopictus.
